Organism: Micromonas commoda
Source: MapMan bin assignment (PLAZA 5.0)

Genes assigned to this bin (1):
- MCO05G093

MapMan bin: Coenzyme metabolism > pyridoxalphosphate biosynthesis > salvage biosynthetic pathway > pyridoxal kinase (SNO1/SOS4)
Identifier: 7.7.2.1
Parent bin: Coenzyme metabolism > pyridoxalphosphate biosynthesis > salvage biosynthetic pathway
